EMBL GEMs Sphingobium ummariense RL 3: genome-scale metabolic model of Sphingobium ummariense RL 3
Built automatically with CarveMe from the RefSeq genome (Machado et al. 2018, PMID 30192979).

The model has 1750 reactions, 1247 metabolites and 771 genes. Metabolites by compartment: cytosol 861, periplasm 217, extracellular space 169.
The model file names no subsystems; reactions are grouped by the subsystem or pathway that their identifiers have in BiGG, VMH, KEGG or MetaCyc, so a group may be only a fragment of its pathway.

Subsystems (reactions, genes):
- Exchange and demand reactions: 171, 0
- Glycerophospholipid metabolism: 158, 19
- Transport, Inner Membrane: 130, 52
- Cell Envelope Biosynthesis: 122, 47
- Cofactor and Prosthetic Group Biosynthesis: 117, 96
- Alternate Carbon Metabolism: 108, 76
- Transport, Outer Membrane Porin: 85, 3
- Nucleotide Salvage Pathway: 83, 49
- Transport: 60, 38
- Membrane Lipid Metabolism: 58, 28
- Inorganic Ion Transport and Metabolism: 37, 29
- Arginine and proline metabolism: 32, 33
- Transport, extracellular: 32, 14
- Transport, Outer Membrane: 29, 16
- Murein Recycling: 27, 20
- Purine and Pyrimidine Biosynthesis: 21, 20
- Glycolysis / Gluconeogenesis: 20, 25
- Tyrosine, Tryptophan, and Phenylalanine Metabolism: 20, 19
- Oxidative Phosphorylation: 20, 24
- Reactions with no subsystem: 17, 12
- Lysine metabolism: 16, 10
- Valine, leucine, and isoleucine metabolism: 15, 15
- Methionine Metabolism: 15, 13
- Folate Metabolism: 15, 11
- Histidine metabolism: 15, 16
- Aromatic Compounds Degradation, B Ketoadipate pathway: 14, 10
- PHAs Metabolism: 14, 2
- Murein Biosynthesis: 13, 8
- Cysteine Metabolism: 13, 22
- Threonine and Lysine Metabolism: 13, 18
- Pentose phosphate pathway: 13, 10
- Carbohydrates and related molecules: 11, 6
- Citric Acid Cycle: 10, 10
- Nitrogen metabolism: 10, 8
- Amino acids and related molecules: 8, 5
- Glycine and Serine Metabolism: 8, 9
- Tyrosine metabolism: 7, 5
- Aromatic Compound degradation: 7, 4
- Pyruvate metabolism: 7, 8
- Alanine and Aspartate Metabolism: 7, 8
- Anaplerotic Reactions: 7, 9
- Vitamins and Cofactor Biosynthesis: 6, 4
- Xylan Metabolism: 6, 4
- Amino Acid Metabolism: 5, 6
- Fatty acid activation: 5, 4
- Central Metabolism: 5, 10
- 4 hydroxyphenylacetate catabolism: 4, 1
- Lipids: 4, 2
- Sulfur metabolism: 4, 4
- Fatty Acid Metabolism: 4, 0
- Glutamate metabolism: 4, 5
- Methylglyoxal Metabolism: 4, 4
- NAD Metabolism: 4, 3
- Fatty Acid Degradation: 3, 4
- Butanoate metabolism: 3, 5
- Lysine biosynthesis: 3, 2
- Starch and sucrose metabolism: 3, 4
- Other Amino Acid Metabolism: 3, 5
- Pyrimidine metabolism: 3, 2
- Galactose metabolism: 3, 0
- Putative Transporters: 3, 2
- Glyoxylate Metabolism: 3, 3
- Glycine, serine, alanine, and threonine metabolism: 3, 3
- Nucleotides and nucleic acids: 3, 6
- Glycolysis: 2, 1
- Aromatic Acid Breakdown: 2, 2
- Nucleotide Metabolism: 2, 2
- Nucleotides: 2, 3
- TCA cycle: 2, 3
- Redox Metabolism: 2, 3
- Respiratory chain: 2, 0
- Energy Metabolism: 2, 2
- Folate biosynthesis: 2, 1
- Riboflavin metabolism: 2, 2
- Fructose and mannose metabolism: 2, 1
- Phosphate and sulfur: 2, 0
- Glucan Metabolism: 2, 3
- Glyoxylate and dicarboxylate metabolism: 2, 2
- Glutathione metabolism: 2, 2
- Laminarine Metabolism: 2, 3
- Sugar Metabolism: 2, 1
- Biomass and maintenance functions: 2, 2
- Gluconeogenesis: 2, 1
- Respiration: 2, 2
- Pentose and glucuronate interconversions: 2, 2
- Glycogen and sucrose metabolism: 2, 1
- Benzoate degradation: 1, 3
- Urea cycle and metabolism of amino groups: 1, 1
- Carbohydrate Metabolism: 1, 0
- Propanoate metabolism: 1, 1
- Pyruvate Met: 1, 1
- Coenzymes and prosthetic groups: 1, 1
- Purine metabolism (De novo): 1, 2
- IMP Biosynthesis: 1, 2
- Stickland Reaction: 1, 1
- Ubiquinone Biosynthesis: 1, 1
- beta-Alanine metabolism: 1, 0
- Glycine, serine and threonine metabolism: 1, 0
- ROS Detoxification: 1, 1
- Cellulose Metabolism: 1, 0
- Other function: 1, 1
- Alternate Carbon and Nitrogen source, Amines and Polyamines Metabolism: 1, 1
- UTP/CTP de novo Synthesis: 1, 1
- Methane metabolism: 1, 2
- Membrane bioenergetics: 1, 0
- Photosynthesis: 1, 0
- Membrane Metabolism: 1, 0
- Glycerolipid metabolism: 1, 2
- Calvin cycle/Pentose phosphate pathway: 1, 1
- Polyprenyl Metabolism: 1, 1
- Inositol phosphate metabolism: 1, 1
- 1 2 Propanediol Catabolism: 1, 1
- Inositol Metabolism: 1, 1
- Other: 1, 0
- Alternate Carbon source: 1, 0
- Cofactor Metabolism: 1, 1
- Oxidoreduction of electron transfer metabolites: 1, 1
- Cofactor and Prosthetic Group Metabolism: 1, 3
- Aromatic Compounds Degradation, Toluene Pathway: 1, 0

Biomass reaction Biomass reaction: 0.000215957 10-Formyltetrahydrofolate + 0.497466 L-Alanine + 0.000215957 S-Adenosyl-L-methionine + 0.286451 L-Arginine + 0.233442 L-Asparagine + 0.233442 L-Aspartate + 52.4155 ATP + 0.00504062 Calcium + 0.00504062 Chloride + 0.000557809 Coenzyme A + 9.68419e-05 Co2+ + 0.129292 CTP + 0.000686609 Cu2+ + 0.0886878 L-Cysteine + 0.0253397 DATP + 0.0261638 DCTP + 0.0261638 DGTP + 0.0253397 DTTP + 0.000215957 Flavin adenine dinucleotide oxidized + 0.00650293 Fe2+ + 0.00756142 Fe3+ + 0.254849 L-Glutamine + 0.254849 L-Glutamate + 0.59329 Glycine + 0.208303 GTP + 47.0666 H2O + 0.0917461 L-Histidine + 0.281354 L-Isoleucine + 0.189029 Potassium + 0.436303 L-Leucine + 0.332324 L-Lysine + 0.148832 L-Methionine + 0.00840103 Magnesium + 0.000215957 5,10-Methylenetetrahydrofolate + 0.000669178 Mn2+ + 9.68419e-05 Menaquinol 8 + 0.00177318 Nicotinamide adenine dinucleotide + 0.000432883 Nicotinamide adenine dinucleotide phosphate + 0.179414 L-Phenylalanine + 0.214074 L-Proline + 0.000215957 Pyridoxal 5'-phosphate + 0.000215957 Riboflavin + 0.208977 L-Serine + 0.004201 Sulfate + 0.000215957 5,6,7,8-Tetrahydrofolate + 0.000215957 Thiamine diphosphate + 0.245675 L-Threonine + 0.0550478 L-Tryptophan + 0.133541 L-Tyrosine + 0.0968419 Undecaprenyl-diphospho-N-acetylmuramoyl-(N-acetylglucosamine)-L-ala-D-glu-meso-2,6-diaminopimeloyl-D-ala-D-ala + 0.139553 UTP + 0.409798 L-Valine + 0.000330231 Zinc => 52.2462 ADP + 52.2462 H+ + 52.242 Phosphate + 0.749462 Diphosphate